Sulfur metabolism in Mailhella massiliensis Marseille P3199
Subsystem of EMBL GEMs Mailhella massiliensis Marseille P3199, a genome-scale metabolic model of Mailhella massiliensis Marseille P3199. It holds 3 reactions and 1 gene.
The model file names no subsystems; reactions are grouped by the subsystem or pathway that their identifiers have in BiGG, VMH, KEGG or MetaCyc, so a group may be only a fragment of its pathway.

reaction | equation | compartment | EC | gene rule | PMID
FMNH2 dependent monooxygenase | Reduced FMN + O2 + Taurine → Aminoacetaldehyde + FMN + H+ + H2O + Sulfite | cytosol | - | - | -
Metanesulfonate reductase  NADPH2 | 3 H2O + 3 NADP+ + Methanethiol ⇌ 4 H+ + Methanesulfonate + 3 NADPH | cytosol | 1.8.2.2 | - | -
Sulfite reductase (cytochrome) periplasmic | 8 H+ + Sulfite + 6 Periplasmic cytochromes c type - reduced → 3 H2O + Hydrogen sulfide + 6 Periplasmic cytochromes c type oxidized | periplasm | - | WP_077072870.1 | -